Tricarboxylic acid cycle in Seongchinamella unica

Class: Carbohydrate metabolism. Proteins placed by automatic annotation (unreviewed entries).

Sub-pathway: isocitrate from oxaloacetate
Step 1 of 2: citrate synthase (unknown stereospecificity) (EC 2.3.3.16); citrate (Si)-synthase (EC 2.3.3.1). Genes: gltA (E2F43_09740, A0A4R5LSA7), E2F43_04290 (A0A4R5LVR2)
  oxaloacetate + acetyl-CoA + H2O = citrate + CoA + H(+) [RHEA:16845]
Step 2 of 2: aconitate hydratase (EC 4.2.1.3). Genes: acnA (E2F43_07025, A0A4R5LWZ2)
  citrate = D-threo-isocitrate [RHEA:10336]
Step 2 of 2: aconitate hydratase (EC 4.2.1.3); 2-methylisocitrate dehydratase (EC 4.2.1.99). Genes: acnB (E2F43_09370, A0A4R5LS47)
  citrate = D-threo-isocitrate [RHEA:10336]
  (2S,3R)-3-hydroxybutane-1,2,3-tricarboxylate = 2-methyl-cis-aconitate + H2O [RHEA:17941]

Sub-pathway: succinate from succinyl-CoA (ligase route)
Step 1 of 1: succinate--CoA ligase (ADP-forming) (EC 6.2.1.5); succinate--CoA ligase (GDP-forming) (EC 6.2.1.4). Genes: sucC (E2F43_09780, A0A4R5LSI6), sucD (E2F43_09785, A0A4R5LST2)
  succinate + ATP + CoA = succinyl-CoA + ADP + phosphate [RHEA:17661]
  GTP + succinate + CoA = succinyl-CoA + GDP + phosphate [RHEA:22120]

Sub-pathway: fumarate from succinate (eukaryal route)
Step 1 of 1: succinate dehydrogenase (EC 1.3.5.1). Genes: E2F43_09755 (A0A4R5LSC2)
  a quinone + succinate = fumarate + a quinol [RHEA:40523]

Not placed at a step:
Other members. Genes: sdhD (E2F43_09750, A0A4R5LSF4)
